Pyrimidine metabolism - Streptococcus urinalis
KEGG pathway surn00240
Organism: Streptococcus urinalis (Prokaryotes > Bacteria > Bacilli > Streptococcus)
Projected from a reference pathway through KEGG orthologs, so not all of it need apply to this organism.
Class: Metabolism > Nucleotide metabolism

## Pyrimidine deoxyribonucleotide biosynthesis, UDP => dTTP (module M00938, complete in this genome)
1) UDP => dUDP. dUDP + Thioredoxin disulfide + H2O <=> Thioredoxin + UDP (R02018, EC 1.17.4.1). Catalysed by ribonucleoside-diphosphate reductase alpha chain: nrdE.2 (NCTC13766_00633); ribonucleoside-diphosphate reductase beta chain: nrdF2 (NCTC13766_00632).
2) dUDP <=> dUTP. ATP + dUDP <=> ADP + dUTP (R02331, EC 2.7.4.6). Catalysed by nucleoside-diphosphate kinase: ndk (NCTC13766_01335).
3) dUTP => dUMP. dUTP + H2O <=> dUMP + Diphosphate (R02100, EC 3.6.1.23). Catalysed by dUTP diphosphatase: dut (NCTC13766_00143).
4) dUMP => dTMP. dUMP + 5,10-Methylenetetrahydrofolate <=> Dihydrofolate + dTMP (R02101, EC 2.1.1.45). Catalysed by thymidylate synthase: thyA (NCTC13766_00983).
5) dTMP => dTDP. ATP + dTMP <=> ADP + dTDP (R02094, EC 2.7.4.9). Catalysed by dTMP kinase: tmk (NCTC13766_01681).
6) dTDP <=> dTTP. ATP + dTDP <=> ADP + dTTP (R02093, EC 2.7.4.6). Catalysed by nucleoside-diphosphate kinase: ndk.

## Pyrimidine ribonucleotide biosynthesis, UMP => UDP/UTP,CDP/CTP (module M00052, complete in this genome)
1) UMP <=> UDP. ATP + UMP <=> ADP + UDP (R00158, EC 2.7.4.22). Catalysed by uridylate kinase: pyrH (NCTC13766_01645).
2) UDP <=> UTP. ATP + UDP <=> ADP + UTP (R00156, EC 2.7.4.6). Catalysed by nucleoside-diphosphate kinase: ndk.
3) UTP => CTP. ATP + UTP + Ammonia <=> ADP + Orthophosphate + CTP (R00571, EC 6.3.4.2). Catalysed by CTP synthase: pyrG (NCTC13766_01791). Alternatively: ATP + UTP + L-Glutamine + H2O <=> ADP + Orthophosphate + CTP + L-Glutamate (R00573, EC 6.3.4.2). Catalysed by CTP synthase: pyrG.
4) CTP <=> CDP. ATP + CDP <=> ADP + CTP (R00570, EC 2.7.4.6). Catalysed by nucleoside-diphosphate kinase: ndk.

## Deoxyribonucleotide biosynthesis, ADP/GDP/CDP/UDP => dATP/dGTP/dCTP/dUTP (module M00053, complete in this genome)
1) ADP => dADP. dADP + Thioredoxin disulfide + H2O <=> Thioredoxin + ADP (R02017, EC 1.17.4.1). Catalysed by ribonucleoside-diphosphate reductase alpha chain: nrdE.2; ribonucleoside-diphosphate reductase beta chain: nrdF2.
2) dADP => dATP. ATP + dADP <=> ADP + dATP (R01137, EC 2.7.4.6). Catalysed by nucleoside-diphosphate kinase: ndk.
3) New starting compound: GDP => dGDP. dGDP + Thioredoxin disulfide + H2O <=> GDP + Thioredoxin (R02019, EC 1.17.4.1). Catalysed by ribonucleoside-diphosphate reductase alpha chain: nrdE.2; ribonucleoside-diphosphate reductase beta chain: nrdF2.
4) dGDP => dGTP. ATP + dGDP <=> ADP + dGTP (R01857, EC 2.7.4.6). Catalysed by nucleoside-diphosphate kinase: ndk.
5) New starting compound: CDP => dCDP. dCDP + Thioredoxin disulfide + H2O <=> Thioredoxin + CDP (R02024, EC 1.17.4.1). Catalysed by ribonucleoside-diphosphate reductase alpha chain: nrdE.2; ribonucleoside-diphosphate reductase beta chain: nrdF2.
6) dCDP <=> dCTP. ATP + dCDP <=> ADP + dCTP (R02326, EC 2.7.4.6). Catalysed by nucleoside-diphosphate kinase: ndk.
7) New starting compound: UDP => dUDP. Reaction R02018 (nrdE.2, nrdF2), as in step 1 of module M00938.
8) dUDP <=> dUTP. Reaction R02331 (ndk), as in step 2 of module M00938.

## De novo pyrimidine biosynthesis, glutamine (+ PRPP) => UMP (module M00051, partly present)
1) L-Glutamine => Carbamoyl phosphate. Reaction R00575. No gene is listed for this step.
2) Carbamoyl phosphate => N-Carbamoyl-L-aspartate. Carbamoyl phosphate + L-Aspartate <=> Orthophosphate + N-Carbamoyl-L-aspartate (R01397, EC 2.1.3.2). Catalysed by aspartate carbamoyltransferase catalytic subunit: pyrB (NCTC13766_00938).
3) N-Carbamoyl-L-aspartate <=> (S)-Dihydroorotate. (S)-Dihydroorotate + H2O <=> N-Carbamoyl-L-aspartate (R01993, EC 3.5.2.3). Catalysed by dihydroorotase: pyrC (NCTC13766_01287).
4) (S)-Dihydroorotate <=> Orotate. (S)-Dihydroorotate + Fumarate <=> Orotate + Succinate (R01867, EC 1.3.98.1). Catalysed by dihydroorotate dehydrogenase (fumarate): pyrDa (NCTC13766_00581).
5) Orotate + 5-Phospho-alpha-D-ribose 1-diphosphate <=> Orotidine 5'-phosphate. Orotidine 5'-phosphate + Diphosphate <=> Orotate + 5-Phospho-alpha-D-ribose 1-diphosphate (R01870, EC 2.4.2.10). Catalysed by orotate phosphoribosyltransferase: pyrE (NCTC13766_01295).
6) Orotidine 5'-phosphate => UMP. Orotidine 5'-phosphate <=> UMP + CO2 (R00965, EC 4.1.1.23). Catalysed by orotidine-5'-phosphate decarboxylase: pyrF (NCTC13766_01296).

## Further reactions
  Uracil => UMP. UMP + Diphosphate <=> Uracil + 5-Phospho-alpha-D-ribose 1-diphosphate (R00966, EC 2.4.2.9). Catalysed by uracil phosphoribosyltransferase: upp (NCTC13766_01692); pyrimidine operon attenuation protein / uracil phosphoribosyltransferase: pyrR (NCTC13766_00936).
  UMP => Uridine. UMP + H2O <=> Uridine + Orthophosphate (R00963, EC 3.1.3.-). Catalysed by pyrimidine 5'-nucleotidase: yfnB (NCTC13766_01316).
  Uridine => UMP. ATP + Uridine <=> ADP + UMP (R00964, EC 2.7.1.48). Catalysed by uridine kinase: urk (NCTC13766_00639).
  Uridine => UMP. UTP + Uridine <=> UDP + UMP (R00967). Catalysed by uridine kinase: urk.
  Uridine => UMP. GTP + Uridine <=> GDP + UMP (R00968, EC 2.7.1.48). Catalysed by uridine kinase: urk.
  Uridine => UMP. ITP + Uridine <=> IDP + UMP (R00970). Catalysed by uridine kinase: urk.
  Uridine <=> Uracil. Uridine + Orthophosphate <=> Uracil + alpha-D-Ribose 1-phosphate (R01876, EC 2.4.2.3). Catalysed by uridine phosphorylase: udp (NCTC13766_01607).
  Uridine => UMP. dGTP + Uridine <=> dGDP + UMP (R01880). Catalysed by uridine kinase: urk.
  Uridine => UMP. dTTP + Uridine <=> dTDP + UMP (R02097). Catalysed by uridine kinase: urk.
  Uridine => UMP. dCTP + Uridine <=> dCDP + UMP (R02327). Catalysed by uridine kinase: urk.
  Uridine => UMP. dUTP + Uridine <=> dUDP + UMP (R02332). Catalysed by uridine kinase: urk.
  dUMP => dUDP. ATP + dUMP <=> ADP + dUDP (R02098, EC 2.7.4.9). Catalysed by dTMP kinase: tmk.
  dUMP => Deoxyuridine. dUMP + H2O <=> Deoxyuridine + Orthophosphate (R02102, EC 3.1.3.-). Catalysed by pyrimidine 5'-nucleotidase: yfnB.
  Deoxyuridine => dUMP. ATP + Deoxyuridine <=> ADP + dUMP (R02099, EC 2.7.1.21). Catalysed by thymidine kinase: tdk (NCTC13766_01062).
  Deoxyuridine <=> Uracil. Deoxyuridine + Orthophosphate <=> Uracil + 2-Deoxy-D-ribose 1-phosphate (R02484, EC 2.4.2.3). Catalysed by uridine phosphorylase: udp.
  dTMP => Thymidine. dTMP + H2O <=> Thymidine + Orthophosphate (R01569, EC 3.1.3.-). Catalysed by pyrimidine 5'-nucleotidase: yfnB.
  Thymidine => dTMP. ATP + Thymidine <=> ADP + dTMP (R01567, EC 2.7.1.21). Catalysed by thymidine kinase: tdk.
  UTP => dUTP. UTP + Formate <=> dUTP + CO2 + H2O (R11635, EC 1.1.98.6). Catalysed by ribonucleoside-triphosphate reductase (formate): nrdD_1 (NCTC13766_00057).
  Cytidine => CMP. ATP + Cytidine <=> ADP + CMP (R00513, EC 2.7.1.48). Catalysed by uridine kinase: urk.
  CMP => Cytidine. CMP + H2O <=> Cytidine + Orthophosphate (R00511, EC 3.1.3.-). Catalysed by pyrimidine 5'-nucleotidase: yfnB.
  Cytidine => CMP. UTP + Cytidine <=> UDP + CMP (R00516). Catalysed by uridine kinase: urk.
  CMP <=> CDP. ATP + CMP <=> ADP + CDP (R00512, EC 2.7.4.25). Catalysed by CMP/dCMP kinase: cmk (NCTC13766_00910).
  dCMP => dUMP. dCMP + H2O <=> dUMP + Ammonia (R01663, EC 3.5.4.12). Catalysed by dCMP deaminase: comEB (NCTC13766_01779).
  dCMP => Deoxycytidine. dCMP + H2O <=> Deoxycytidine + Orthophosphate (R01664, EC 3.1.3.-). Catalysed by pyrimidine 5'-nucleotidase: yfnB.
  dCMP <=> dCDP. ATP + dCMP <=> ADP + dCDP (R01665, EC 2.7.4.25). Catalysed by CMP/dCMP kinase: cmk.
  2'-Deoxy-5-hydroxymethylcytidine-5'-diphosphate => 2'-Deoxy-5-hydroxymethylcytidine-5'-triphosphate. 2'-Deoxy-5-hydroxymethylcytidine-5'-diphosphate + ATP <=> 2'-Deoxy-5-hydroxymethylcytidine-5'-triphosphate + ADP (R00139, EC 2.7.4.6). Catalysed by nucleoside-diphosphate kinase: ndk.
  Deoxycytidine => Deoxyuridine. Deoxycytidine + H2O <=> Deoxyuridine + Ammonia (R02485, EC 3.5.4.5). Catalysed by cytidine deaminase: cdd (NCTC13766_01218).
  Cytidine => CMP. GTP + Cytidine <=> GDP + CMP (R00517, EC 2.7.1.48). Catalysed by uridine kinase: urk.
  Cytidine => CMP. dATP + Cytidine <=> dADP + CMP (R01548). Catalysed by uridine kinase: urk.
  Cytidine => Uridine. Cytidine + H2O <=> Uridine + Ammonia (R01878, EC 3.5.4.5). Catalysed by cytidine deaminase: cdd.
  Cytidine => CMP. dGTP + Cytidine <=> dGDP + CMP (R02091). Catalysed by uridine kinase: urk.
  Cytidine => CMP. dCTP + Cytidine <=> dCDP + CMP (R02371). Catalysed by uridine kinase: urk.
  Cytidine => CMP. dUTP + Cytidine <=> dUDP + CMP (R02372). Catalysed by uridine kinase: urk.
  CTP => dCTP. CTP + Formate <=> dCTP + CO2 + H2O (R11636, EC 1.1.98.6). Catalysed by ribonucleoside-triphosphate reductase (formate): nrdD_1.

## Modules complete in this genome
  Pyrimidine ribonucleotide biosynthesis, UMP => UDP/UTP,CDP/CTP (M00052)
  Deoxyribonucleotide biosynthesis, ADP/GDP/CDP/UDP => dATP/dGTP/dCTP/dUTP (M00053)
  Pyrimidine deoxyribonucleotide biosynthesis, UDP => dTTP (M00938)
